Organism: Allium sativum
Source: MapMan bin assignment (PLAZA 5.0)

Genes assigned to this bin (5):
Asa0G03780, Asa1G03340, Asa4G06056, Asa6G03520, Asa6G03911

MapMan bin: Protein biosynthesis > translation elongation > eEF2 mRNA-translocation factor activity > mRNA-translocation factor (eEF2)
Identifier: 17.5.2.1
Parent bin: Protein biosynthesis > translation elongation > eEF2 mRNA-translocation factor activity
